Organism: Photobacterium frigidiphilum. Proteins placed by automatic annotation (unreviewed entries).

Member: nitrite reductase (cytochrome; ammonia-forming) (EC 1.7.2.2). Genes: nrfA (C9J12_17695, A0A2T3JCS3)
  6 Fe(III)-[cytochrome c] + NH4(+) + 2 H2O = 6 Fe(II)-[cytochrome c] + nitrite + 8 H(+) [RHEA:13089]
Other members. Genes: C9J12_24585 (A0A2T3J8D4), C9J12_11605 (A0A2T3JI78)

Pathway: nitrate reduction (assimilation) (nitrogen metabolism) in Photobacterium frigidiphilum.
